One carbon pool by folate - Klebsiella electrica
KEGG pathway ree00670
Organism: Klebsiella electrica (Prokaryotes > Bacteria > Enterobacteria > Klebsiella)
Genes are placed on KEGG's reference pathway by orthology. The organism may not use every step.
Class: Metabolism > Metabolism of cofactors and vitamins

C1-unit interconversion, prokaryotes (module M00140, partly present):
(1) Tetrahydrofolate <=> 5,10-Methylenetetrahydrofolate. 5,10-Methylenetetrahydrofolate + Glycine + H2O <=> Tetrahydrofolate + L-Serine (R00945, EC 2.1.2.1). Catalysed by glycine hydroxymethyltransferase: glyA (electrica_01227).
(2) 5,10-Methylenetetrahydrofolate <=> 5,10-Methenyltetrahydrofolate. 5,10-Methylenetetrahydrofolate + NADP+ <=> 5,10-Methenyltetrahydrofolate + NADPH (R01220, EC 1.5.1.5). Catalysed by methylenetetrahydrofolate dehydrogenase (NADP+) / methenyltetrahydrofolate cyclohydrolase: folD (electrica_03820).
(3) 5,10-Methenyltetrahydrofolate <=> 10-Formyltetrahydrofolate. 5,10-Methenyltetrahydrofolate + H2O <=> 10-Formyltetrahydrofolate + H+ (R01655, EC 3.5.4.9). Catalysed by methylenetetrahydrofolate dehydrogenase (NADP+) / methenyltetrahydrofolate cyclohydrolase: folD.
(4) 10-Formyltetrahydrofolate <=> Tetrahydrofolate. Reaction R00943. No gene is listed for this step.

Methionine degradation (module M00035, partly present):
(1) L-Methionine => S-Adenosyl-L-methionine. Orthophosphate + Diphosphate + S-Adenosyl-L-methionine <=> ATP + L-Methionine + H2O (R00177, EC 2.5.1.6). Catalysed by S-adenosylmethionine synthetase: metK_1 (electrica_00752), metK_2 (electrica_01988).
(2) S-Adenosyl-L-methionine => S-Adenosyl-L-homocysteine. S-Adenosyl-L-methionine + DNA cytosine <=> S-Adenosyl-L-homocysteine + 5-Methylcytosine in DNA (R04858, EC 2.1.1.37). Catalysed by DNA (cytosine-5)-methyltransferase 1: dcm (electrica_01801).
(3) S-Adenosyl-L-homocysteine => L-Homocysteine. S-Adenosyl-L-homocysteine + H2O <=> Adenosine + L-Homocysteine (R00192, EC 3.13.2.1). Catalysed by adenosylhomocysteinase: ahcY (electrica_01721).
(4) L-Serine + L-Homocysteine => L-Cystathionine. Reaction R01290. No gene is listed for this step.

Further reactions:
* 5-Methyltetrahydrofolate <=> Tetrahydrofolate. 5-Methyltetrahydrofolate + L-Homocysteine <=> Tetrahydrofolate + L-Methionine (R00946, EC 2.1.1.13). Catalysed by 5-methyltetrahydrofolate--homocysteine methyltransferase: metH (electrica_04788).
* Tetrahydrofolate <=> 5,10-Methylenetetrahydrofolate. [Protein]-S8-aminomethyldihydrolipoyllysine + Tetrahydrofolate <=> Dihydrolipoylprotein + 5,10-Methylenetetrahydrofolate + Ammonia (R04125, EC 2.1.2.10). Catalysed by glycine cleavage system T protein (aminomethyltransferase): gcvT (electrica_00774).
* 5,10-Methylenetetrahydrofolate <=> Dihydrofolate. dUMP + 5,10-Methylenetetrahydrofolate <=> Dihydrofolate + dTMP (R02101, EC 2.1.1.45). Catalysed by thymidylate synthase: thyA (electrica_00880).
* Dihydrofolate <=> Tetrahydrofolate. Tetrahydrofolate + NAD+ <=> Dihydrofolate + NADH + H+ (R00936, EC 1.5.1.3). Catalysed by dihydrofolate reductase: folA (electrica_04290); dihydromonapterin reductase / dihydrofolate reductase: folM (electrica_02313).
* Dihydrofolate <=> Tetrahydrofolate. Tetrahydrofolate + NADP+ <=> Dihydrofolate + NADPH + H+ (R00939, EC 1.5.1.3). Catalysed by dihydrofolate reductase: folA; dihydromonapterin reductase / dihydrofolate reductase: folM.
* 5,10-Methylenetetrahydrofolate => 5-Methyltetrahydrofolate. 5-Methyltetrahydrofolate + NAD+ <=> 5,10-Methylenetetrahydrofolate + NADH + H+ (R07168, EC 1.5.1.54). Catalysed by methylenetetrahydrofolate reductase (NADH): metF (electrica_04946).
* 5,10-Methenyltetrahydrofolate => Folinic acid. Folinic acid <=> 5,10-Methenyltetrahydrofolate + H2O (R02300, EC 2.1.2.10). Catalysed by glycine cleavage system T protein (aminomethyltransferase): gcvT.
* Folinic acid => 5,10-Methenyltetrahydrofolate. ATP + Folinic acid + H+ <=> ADP + Orthophosphate + 5,10-Methenyltetrahydrofolate (R02301, EC 6.3.3.2). Catalysed by 5-formyltetrahydrofolate cyclo-ligase: electrica_00767.
* 5,10-Methenyltetrahydrofolate => Tetrahydrofolate. 5'-Phosphoribosylglycinamide + 5,10-Methenyltetrahydrofolate + H2O <=> 5'-Phosphoribosyl-N-formylglycinamide + Tetrahydrofolate (R04326, EC 2.1.2.2). Catalysed by phosphoribosylglycinamide formyltransferase 1: purN (electrica_01313).
* 10-Formyltetrahydrofolate => Tetrahydrofolate. 10-Formyltetrahydrofolate + H2O <=> Formate + Tetrahydrofolate (R00944, EC 3.5.1.10). Catalysed by formyltetrahydrofolate deformylase: purU (electrica_02060).
* 10-Formyltetrahydrofolate <=> Tetrahydrofolate. 10-Formyltetrahydrofolate + 5'-Phosphoribosylglycinamide <=> Tetrahydrofolate + 5'-Phosphoribosyl-N-formylglycinamide (R04325, EC 2.1.2.2). Catalysed by phosphoribosylglycinamide formyltransferase 1: purN.
* 10-Formyltetrahydrofolate <=> Tetrahydrofolate. 10-Formyltetrahydrofolate + 1-(5'-Phosphoribosyl)-5-amino-4-imidazolecarboxamide <=> Tetrahydrofolate + 1-(5'-Phosphoribosyl)-5-formamido-4-imidazolecarboxamide (R04560, EC 2.1.2.3). Catalysed by phosphoribosylaminoimidazolecarboxamide formyltransferase / IMP cyclohydrolase: purH (electrica_04801).
* L-Homocysteine => L-Methionine. S-Methyl-L-methionine + L-Homocysteine <=> 2 L-Methionine (R11063, EC 2.1.1.10). Catalysed by homocysteine S-methyltransferase: mmuM (electrica_04031).
* Folate => Tetrahydrofolate. Tetrahydrofolate + 2 NAD+ <=> Folate + 2 NADH + 2 H+ (R00937, EC 1.5.1.3). Catalysed by dihydrofolate reductase: folA.
* Folate => Tetrahydrofolate. Tetrahydrofolate + 2 NADP+ <=> Folate + 2 NADPH + 2 H+ (R00940, EC 1.5.1.3). Catalysed by dihydrofolate reductase: folA.
* Folate <=> Dihydrofolate. Dihydrofolate + NAD+ <=> Folate + NADH + H+ (R02235, EC 1.5.1.3). Catalysed by dihydrofolate reductase: folA.
* Folate <=> Dihydrofolate. Dihydrofolate + NADP+ <=> Folate + NADPH + H+ (R02236, EC 1.5.1.3). Catalysed by dihydrofolate reductase: folA.

Other genes on the map:
* gcvP (electrica_00776): Glycine dehydrogenase [decarboxylating] [K00281; EC 1.4.4.2]
* lpd (electrica_04074): Dihydrolipoyl dehydrogenase [K00382; EC 1.8.1.4]
* lpdA (electrica_04217): Dihydrolipoyl dehydrogenase [K00382; EC 1.8.1.4]
* gcvH (electrica_00775): Glycine cleavage system H protein [K02437]

Modules complete in this genome:
* Tetrahydrofolate biosynthesis, GTP => THF (M00126)
* Glycine cleavage system (M00621)
